Lipopolysaccharide biosynthesis in Flavobacterium aquariorum

Class: Bacterial outer membrane biogenesis. Proteins placed by automatic annotation (unreviewed entries).

Member: 3-deoxy-8-phosphooctulonate synthase (EC 2.5.1.55). Genes: DOS84_03640 (A0A2W7UB23)
  D-arabinose 5-phosphate + phosphoenolpyruvate + H2O = 3-deoxy-alpha-D-manno-2-octulosonate-8-phosphate + phosphate [RHEA:14053]
